AGORA2 Clostridium baratii 796 15: Pentose phosphate pathway
Organism: Clostridium baratii 796 15
14 reactions and 16 genes.

reaction | equation | compartment | EC | gene rule | PMID
Deoxyribokinase | ATP + 2-deoxy-D-ribose → 2-deoxy-D-ribose 5-phosphate(2-) + ADP + H+ | cytosol | 2.7.1.15 | A1M12_RS06770 | -
2-Deoxy-D-ribose-5-phosphate acetaldehyde-lyase | 2-deoxy-D-ribose 5-phosphate(2-) ⇌ Acetaldehyde + Glyceraldehyde 3-phosphate | cytosol | 4.1.2.4 | A1M12_RS14670 | -
Transaldolase | Glyceraldehyde 3-phosphate + Sedoheptulose 7-phosphate ⇌ D-Erythrose 4-phosphate + D-Fructose 6-phosphate | cytosol | 2.2.1.2 | A1M12_RS07065 | -
Sedoheptulose 1,7-bisphosphate D-glyceraldehyde-3-phosphate-lyase | Sedoheptulose 1,7-bisphosphate ⇌ Dihydroxyacetone phosphate + D-Erythrose 4-phosphate | cytosol | 4.1.2.13 | A1M12_RS13985 | -
Transketolase | D-Erythrose 4-phosphate + D-xylulose 5-phosphate(2-) ⇌ D-Fructose 6-phosphate + Glyceraldehyde 3-phosphate | cytosol | 2.2.1.1 | (A1M12_RS11170 or A1M12_RS12630) or (A1M12_RS12625 or A1M12_RS11175) | -
Transketolase | alpha-D-Ribose 5-phosphate + D-xylulose 5-phosphate(2-) ⇌ Glyceraldehyde 3-phosphate + Sedoheptulose 7-phosphate | cytosol | 2.2.1.1 | (A1M12_RS12630 or A1M12_RS11170) or (A1M12_RS12625 or A1M12_RS11175) | -
ATPSedoheptulose 7-phosphate 1-phosphotransferase | ATP + Sedoheptulose 7-phosphate → ADP + H+ + Sedoheptulose 1,7-bisphosphate | cytosol | 2.7.1.11 | A1M12_RS11040 or A1M12_RS01680 | -
2-Deoxy-D-Ribose 1-Phosphate 1, 5-Phosphomutase Ec:5.4.2.7 | 2-Deoxy-D-ribose 1-phosphate ⇌ 2-deoxy-D-ribose 5-phosphate(2-) | cytosol | 5.4.2.7 | A1M12_RS13740 | -
Phosphopentomutase | alpha-D-Ribose 1-phosphate ⇌ alpha-D-Ribose 5-phosphate | cytosol | 5.4.2.-, 5.4.2.2, 5.4.2.7 | A1M12_RS13740 | -
Phosphoribosylpyrophosphate Synthetase | ATP + alpha-D-Ribose 5-phosphate ⇌ AMP + H+ + 5-Phospho-alpha-D-ribose 1-diphosphate | cytosol | 2.7.6.1 | A1M12_RS13900 or A1M12_RS00200 | -
Ribose-5-Phosphate Isomerase | alpha-D-Ribose 5-phosphate ⇌ D-ribulose 5-phosphate(2-) | cytosol | 5.3.1.6 | A1M12_RS03690 | -
Ribulose 5-Phosphate 3-Epimerase | D-ribulose 5-phosphate(2-) ⇌ D-xylulose 5-phosphate(2-) | cytosol | 5.1.3.1 | A1M12_RS09090 | -
Ribokinase | ATP + D-ribose → ADP + H+ + alpha-D-Ribose 5-phosphate | cytosol | 2.7.1.15 | A1M12_RS06770 | -
Xylitol Dehydrogenase (D-Xyulose-Forming) | NAD+ + xylitol ⇌ H+ + NADH + D-xylulose | cytosol | 1.1.1.9 | A1M12_RS00810 | -

Genes: A1M12_RS06770, A1M12_RS14670, A1M12_RS13985, A1M12_RS11040, A1M12_RS01680, A1M12_RS13740, A1M12_RS13900, A1M12_RS00200, A1M12_RS09090, A1M12_RS03690, A1M12_RS07065, A1M12_RS12630, A1M12_RS11170, A1M12_RS12625, A1M12_RS11175, A1M12_RS00810